Pathway: Mannose type O-glycan biosynthesis - Cellulomonas wangsupingiae
KEGG pathway cwn00515
Organism: Cellulomonas wangsupingiae (Prokaryotes > Bacteria > Actinomycetota > Cellulomonas)
Projected from a reference pathway through KEGG orthologs, so not all of it need apply to this organism.
Class: Metabolism > Glycan biosynthesis and metabolism

Reactions
Dolichyl phosphate D-mannose + [Protein]-L-serine => (Man)1 (Ser/Thr)1. Dolichyl phosphate D-mannose + [Protein]-L-serine <=> Dolichyl phosphate + G13027 (R07620, EC 2.4.1.109). Catalysed by dolichyl-phosphate-mannose-protein mannosyltransferase: NP075_04380.
